Organism: Methanimicrococcus blatticola. Proteins placed by automatic annotation (unreviewed entries).

Sub-pathway: 5-phospho-alpha-D-ribose 1-diphosphate from D-ribose 5-phosphate (route I)
Step 1 of 1: ribose-phosphate diphosphokinase (EC 2.7.6.1). Genes: prs (C7391_1158, A0A484F2Y8)
  D-ribose 5-phosphate + ATP = 5-phospho-alpha-D-ribose 1-diphosphate + AMP + H(+) [RHEA:15609]

Pathway: 5-phospho-alpha-D-ribose 1-diphosphate biosynthesis (metabolic intermediate biosynthesis) in Methanimicrococcus blatticola.
